Glyoxylate cycle in Azomonas agilis

Class: Carbohydrate metabolism. Proteins placed by automatic annotation (unreviewed entries).

Sub-pathway: (S)-malate from isocitrate
Step 2 of 2: malate synthase (EC 2.3.3.9). Genes: glcB (LX59_00463, A0A562J3V8)
  glyoxylate + acetyl-CoA + H2O = (S)-malate + CoA + H(+) [RHEA:18181]
